Organism: Brassica napus
Source: MapMan bin assignment (PLAZA 5.0)

Genes assigned to this bin (7):
A03p35010, A05p41170, A10p07800, BNapus_Darmor_BZH_scaffold_109p00290, C03p42590, C05p60380, C06p00270

MapMan bin: Lipid metabolism > phytosterol biosynthesis > phytosterol glycosylation > UDP-glucose:sterol glucosyltransferase
Identifier: 5.5.3.1
Parent bin: Lipid metabolism > phytosterol biosynthesis > phytosterol glycosylation
